7,8-dihydroneopterin triphosphate biosynthesis in Nipponia nippon

Class: Cofactor biosynthesis. Proteins placed by automatic annotation (unreviewed entries).

Sub-pathway: 7,8-dihydroneopterin triphosphate from GTP
Step 1 of 1: GTP cyclohydrolase I (EC 3.5.4.16). Genes: Y956_12445 (A0A091VTI3)
  GTP + H2O = 7,8-dihydroneopterin 3'-triphosphate + formate + H(+) [RHEA:17473]
